Fatty Acid Degradation in Salsuginibacillus kocurii DSM 18087
Subsystem of EMBL GEMs Salsuginibacillus kocurii DSM 18087, a genome-scale metabolic model of Salsuginibacillus kocurii DSM 18087. It holds 3 reactions and 9 genes.
The model file names no subsystems; reactions are grouped by the subsystem or pathway that their identifiers have in BiGG, VMH, KEGG or MetaCyc, so a group may be only a fragment of its pathway.

1. Acyl-CoA dehydrogenase (butanoyl-CoA), EC 1.3.99.2
   Crotonoyl-CoA + H+ + NADH -> Butanoyl-CoA + NAD+  (cytosol)
   Genes: WP_018921879.1 or WP_018923202.1 or WP_018923203.1 or WP_018923496.1 or WP_018924238.1

2. Acyl-CoA dehydrogenase (hexanoyl-CoA), EC 1.3.1.44
   H+ + Trans-Hex-2-enoyl-CoA + NADH -> Hexanoyl-CoA (n-C6:0CoA) + NAD+  (cytosol)
   Genes: WP_018923202.1 or WP_018923203.1

3. Fatty acid  CoA ligase  tetradecanoate
   ATP + CoA + Tetradecanoate (n-C14:0) -> AMP + Diphosphate + Tetradecanoyl-CoA (n-C14:0CoA)  (cytosol)
   Genes: WP_018921670.1 or WP_018923968.1 or WP_018924945.1 or WP_026286248.1